Steroid degradation - Streptomyces graminofaciens
KEGG pathway sgrf00984
Organism: Streptomyces graminofaciens (Prokaryotes > Bacteria > Actinomycetota > Streptomyces)
The steps and any description are KEGG's general ones. This genome's genes are matched to them by orthology.
Class: Metabolism > Xenobiotics biodegradation and metabolism

[Reactions]
Cholesterol => Cholest-4-en-3-one. Cholesterol + Oxygen <=> Cholest-4-en-3-one + Hydrogen peroxide (R01459, EC 1.1.3.6). Catalysed by cholesterol oxidase: SGFS_072990, SGFS_084640.
Cholest-4-en-3-one => Delta4-Dafachronic acid. Cholest-4-en-3-one + 6 Reduced ferredoxin + 6 H+ + 3 Oxygen <=> Delta4-Dafachronic acid + 6 Oxidized ferredoxin + 4 H2O (R11357, EC 1.14.15.29). Catalysed by cholest-4-en-3-one 26-monooxygenase: SGFS_081120.
Androstenedione => Androsta-1,4-diene-3,17-dione. Androstenedione + Acceptor <=> Androsta-1,4-diene-3,17-dione + Reduced acceptor (R09884, EC 1.3.99.4). Catalysed by 3-oxosteroid 1-dehydrogenase: SGFS_079880.
Androsta-1,4-diene-3,17-dione => 9alpha-Hydroxyandrosta-1,4-diene-3,17-dione. Androsta-1,4-diene-3,17-dione + 2 Reduced ferredoxin + 2 H+ + Oxygen <=> 9alpha-Hydroxyandrosta-1,4-diene-3,17-dione + 2 Oxidized ferredoxin + H2O (R09860, EC 1.14.15.30). Catalysed by 3-ketosteroid 9alpha-monooxygenase subunit A: SGFS_096040.
3,4-Dihydroxy-9,10-secoandrosta-1,3,5(10)-triene-9,17-dione => 3-Hydroxy-5,9,17-trioxo-4,5:9,10-disecoandrosta-1(10),2-dien-4-oate. 3,4-Dihydroxy-9,10-secoandrosta-1,3,5(10)-triene-9,17-dione + Oxygen <=> 3-Hydroxy-5,9,17-trioxo-4,5:9,10-disecoandrosta-1(10),2-dien-4-oate (R04597, EC 1.13.11.25). Catalysed by 3,4-dihydroxy-9,10-secoandrosta-1,3,5(10)-triene-9,17-dione 4,5-dioxygenase: SGFS_022200, SGFS_025350.
3-[(3aS,4S,7aS)-7a-Methyl-1,5-dioxo-octahydro-1H-inden-4-yl]propanoate => 3-[(3aS,4S,7aS)-7a-Methyl-1,5-dioxo-octahydro-1H-inden-4-yl]propanoyl-CoA. ATP + 3-[(3aS,4S,7aS)-7a-Methyl-1,5-dioxo-octahydro-1H-inden-4-yl]propanoate + CoA <=> AMP + Diphosphate + 3-[(3aS,4S,7aS)-7a-Methyl-1,5-dioxo-octahydro-1H-inden-4-yl]propanoyl-CoA (R10769, EC 6.2.1.41). Catalysed by HIP---CoA ligase: SGFS_054000.
